Organism: Gordonia asplenii. Proteins placed by automatic annotation (unreviewed entries).

Member: ribonucleoside-diphosphate reductase (EC 1.17.4.1). Genes: nrdF (HH308_12320, A0A848KVC6), nrdE (HH308_12460, A0A848KYV0)
  a 2'-deoxyribonucleoside 5'-diphosphate + [thioredoxin]-disulfide + H2O = a ribonucleoside 5'-diphosphate + [thioredoxin]-dithiol [RHEA:23252]

Pathway: DNA replication (genetic information processing) in Gordonia asplenii.
